Chondroitin sulfate biosynthesis in Ascaris suum

Class: Glycan metabolism. Proteins placed by automatic annotation (unreviewed entries).

Member: protein xylosyltransferase (EC 2.4.2.26). Genes: F1KWX8
  L-seryl-[protein] + UDP-alpha-D-xylose = 3-O-(beta-D-xylosyl)-L-seryl-[protein] + UDP + H(+) [RHEA:50192]
